EMBL GEMs Roseivivax jejudonensis CECT 8625: Exchange and demand reactions
Organism: Roseivivax jejudonensis CECT 8625
146 reactions.

Boundary reactions, extracellular space, both ways: (S)-Propane-1,2-diol; D-Glucose; H2O; 2',3'-Cyclic AMP; 2',3'-Cyclic CMP; 2',3'-Cyclic GMP; 2',3'-Cyclic UMP; H+; 2-Phosphoglycolate; L-Leucine; 3'-AMP; 3'-cmp; 3'-GMP; 3-Methylbutanoic acid; 3'-UMP; 4-Aminobenzoate; 4-Hydroxybenzoate; L-Alanine; Chloride; Dextrin; Acetoacetate; Acetaldehyde; Acetate; Choline; Phosphate; Ammonium; L-Asparagine; D-Alanine; Glycine; L-Serine; L-Threonine; Cys-Gly; Maltose; N-Acetyl-D-glucosamine(anhydrous)N-Acetylmuramic acid; D Arabinose; Fe3+; L-Lysine; L-Aspartate; Arsenite; Arsenate; Potassium; L-Proline; Methanol; Butanesulfonate; Butyrate (n-C4:0); Benzoate; Calcium; Catechol; Choline sulfate; Citrate; Magnesium; Mn2+; Co2+; Zinc; Succinate; Formate; Oxalate; CO2; Cu2+; Cu+; Cyanate; O2; Diacetyl; Decanoate (n-C10:0); Dihydroxyacetone; D-Serine; Phosphoethanolamine KDO(2)-lipid (A); Ethanolamine; Ethanesulfonate; Ethanol; H2; Fe2+; Enterochelin; Fe-enterobactin; Formamide; D-Fructose; Sn-Glycero-3-phosphoethanolamine; D-Galactonate; Reduced glutathione; D-Gluconate; D-Glucuronate; Glycine betaine; Glycerol; Guanosine; Oxidized glutathione; Hydrogen peroxide; Guanine; Hydrogen sulfide; Hexanesulfonate; L-Histidine; 4-Hydroxyphenylacetate; Taurine; Isobutyrate; L-Isoleucine; Myo-Inositol; Isethionic acid; KDO(2)-lipid IV(A); Maltoheptaose; Two linked disacharide pentapeptide murein units (uncrosslinked, middle of chain); Two disacharide linked murein units, pentapeptide crosslinked tetrapeptide (A2pm->D-ala) (middle of chain); Three disacharide linked murein units (pentapeptide crosslinked tetrapeptide (A2pm->D-ala) tetrapeptide corsslinked tetrapeptide (A2pm->D-ala)) (middle of chain); Two disacharide linked murein units, tetrapeptide corsslinked tetrapeptide (A2pm->D-ala) (middle of chain); Three disacharide linked murein units (tetrapeptide crosslinked tetrapeptide (A2pm->D-ala) & tetrapeptide corsslinked tetrapeptide (A2pm->D-ala)) (middle of chain); Two linked disacharide pentapeptide and tetrapeptide murein units (uncrosslinked, middle of chain); Two linked disacharide tetrapeptide murein units (uncrosslinked, middle of chain); Two linked disacharide tetrapeptide and tripeptide murein units (uncrosslinked, middle of chain); Two linked disacharide pentapeptide and tripeptide murein units (uncrosslinked, middle of chain); L-Methionine; Molybdate; Undecaprenyl diphosphate; NMN; Nitrite; Nitrate; Undecaprenyl diphosphate galactose-rhamnose-mannose-abequose-acetyl; Octanoate (n-C8:0); Phenylacetic acid; Phthiocerol dimycocerosate A (Mtb); Propionate (n-C3:0); L-Prolinylglycine; Putrescine; Pyruvate; Sulfate; L-Valine; Ribitol; Spermidine; D-Ribose; L-Rhamnose; Salmochelin-S4-Fe-III; Salmochelin-S4; D-Sorbitol; Sulfur; Sucrose; Sulfoacetate; Thiamin; Toluene; Trehalose; Thiosulfate; Undecaprenyl phosphate; Xanthine; D-Xylose; L-Xylulose.
Boundary reactions, cytosol, leaves the system: 5'-deoxyribose; Bis-molybdopterin guanine dinucleotide; Heme O; Lipoate (protein bound); Siroheme.